A KEGG organism pathway
Organism: Desulfurispirillum indicum (Prokaryotes > Bacteria > Chrysiogenota > Desulfurispirillum)
Projected from a reference pathway through KEGG orthologs, so not all of it need apply to this organism.
Only part of this genome's gene assignments is listed here.

## Reaction sequence 1
Step 1: Pyruvate => (S)-2-Acetolactate. (S)-2-Acetolactate + CO2 <=> 2 Pyruvate (R00226, EC 2.2.1.6). Catalysed by acetolactate synthase I/II/III large subunit: Selin_0104; acetolactate synthase I/III small subunit: Selin_0105.
Step 2: (S)-2-Acetolactate <=> 3-Hydroxy-3-methyl-2-oxobutanoic acid (R05071, EC 1.1.1.86). Catalysed by ketol-acid reductoisomerase: Selin_0695.
Step 3: 3-Hydroxy-3-methyl-2-oxobutanoic acid <=> (R)-2,3-Dihydroxy-3-methylbutanoate. (R)-2,3-Dihydroxy-3-methylbutanoate + NADP+ <=> 3-Hydroxy-3-methyl-2-oxobutanoic acid + NADPH + H+ (R04440, EC 1.1.1.86). Catalysed by ketol-acid reductoisomerase: Selin_0695.
  Alternative to steps 2-3: (S)-2-Acetolactate => (R)-2,3-Dihydroxy-3-methylbutanoate. (R)-2,3-Dihydroxy-3-methylbutanoate + NADP+ <=> (S)-2-Acetolactate + NADPH + H+ (R04439, EC 1.1.1.86). Catalysed by ketol-acid reductoisomerase: Selin_0695.
Step 4: (R)-2,3-Dihydroxy-3-methylbutanoate => 3-Methyl-2-oxobutanoic acid. (R)-2,3-Dihydroxy-3-methylbutanoate <=> 3-Methyl-2-oxobutanoic acid + H2O (R04441, EC 4.2.1.9). Catalysed by dihydroxy-acid dehydratase: Selin_0103.
Step 5: 3-Methyl-2-oxobutanoic acid => L-Valine. L-Valine + 2-Oxoglutarate <=> 3-Methyl-2-oxobutanoic acid + L-Glutamate (R01214, EC 2.6.1.42). Catalysed by branched-chain amino acid aminotransferase: Selin_1615.
Step 6: New starting compound: 2-Oxobutanoate => (S)-2-Aceto-2-hydroxybutanoate. Pyruvate + 2-Oxobutanoate <=> (S)-2-Aceto-2-hydroxybutanoate + CO2 (R08648, EC 2.2.1.6). Catalysed by acetolactate synthase I/II/III large subunit: Selin_0104; acetolactate synthase I/III small subunit: Selin_0105.
Step 7: (S)-2-Aceto-2-hydroxybutanoate <=> (R)-3-Hydroxy-3-methyl-2-oxopentanoate (R05069, EC 1.1.1.86). Catalysed by ketol-acid reductoisomerase: Selin_0695.
Step 8: (R)-3-Hydroxy-3-methyl-2-oxopentanoate <=> (R)-2,3-Dihydroxy-3-methylpentanoate. (R)-2,3-Dihydroxy-3-methylpentanoate + NADP+ <=> (R)-3-Hydroxy-3-methyl-2-oxopentanoate + NADPH + H+ (R05068, EC 1.1.1.86). Catalysed by ketol-acid reductoisomerase: Selin_0695.
Step 9: (R)-2,3-Dihydroxy-3-methylpentanoate => (S)-3-Methyl-2-oxopentanoic acid. (R)-2,3-Dihydroxy-3-methylpentanoate <=> (S)-3-Methyl-2-oxopentanoic acid + H2O (R05070, EC 4.2.1.9). Catalysed by dihydroxy-acid dehydratase: Selin_0103.
Step 10: (S)-3-Methyl-2-oxopentanoic acid => L-Isoleucine. L-Isoleucine + 2-Oxoglutarate <=> (S)-3-Methyl-2-oxopentanoic acid + L-Glutamate (R02199, EC 2.6.1.42). Catalysed by branched-chain amino acid aminotransferase: Selin_1615.

## Reaction sequence 2
Step 1: 3-Methyl-2-oxobutanoic acid + Acetyl-CoA => alpha-Isopropylmalate. alpha-Isopropylmalate + CoA <=> Acetyl-CoA + 3-Methyl-2-oxobutanoic acid + H2O (R01213, EC 2.3.3.13). Catalysed by 2-isopropylmalate synthase: Selin_0019, Selin_0207, Selin_0295.
Step 2: alpha-Isopropylmalate <=> (2R,3S)-3-Isopropylmalate. alpha-Isopropylmalate <=> 2-Isopropylmaleate + H2O (R03968, EC 4.2.1.33). Catalysed by 3-isopropylmalate/(R)-2-methylmalate dehydratase large subunit: Selin_0391; 3-isopropylmalate/(R)-2-methylmalate dehydratase small subunit: Selin_0392. Then: (2R,3S)-3-Isopropylmalate <=> 2-Isopropylmaleate + H2O (R04001, EC 4.2.1.33). Catalysed by 3-isopropylmalate/(R)-2-methylmalate dehydratase large subunit: Selin_0391; 3-isopropylmalate/(R)-2-methylmalate dehydratase small subunit: Selin_0392.
Step 3: (2R,3S)-3-Isopropylmalate => 4-Methyl-2-oxopentanoate. (2R,3S)-3-Isopropylmalate + NAD+ <=> (2S)-2-Isopropyl-3-oxosuccinate + NADH + H+ (R04426, EC 1.1.1.85). Catalysed by 3-isopropylmalate dehydrogenase: Selin_2104. Then: 4-Methyl-2-oxopentanoate + CO2 <=> (2S)-2-Isopropyl-3-oxosuccinate (R01652). Non-enzymatic.

## Reaction sequence 3 (genes listed for only part of it)
Step 1: Pyruvate => (R)-2-Methylmalate. Reaction R07399.
Step 2: (R)-2-Methylmalate => 2-Methylmaleate. (R)-2-Methylmalate <=> 2-Methylmaleate + H2O (R03896, EC 4.2.1.35). Catalysed by 3-isopropylmalate/(R)-2-methylmalate dehydratase large subunit: Selin_0391; 3-isopropylmalate/(R)-2-methylmalate dehydratase small subunit: Selin_0392.
Step 3: 2-Methylmaleate => D-erythro-3-Methylmalate. 2-Methylmaleate + H2O <=> D-erythro-3-Methylmalate (R03898, EC 4.2.1.35). Catalysed by 3-isopropylmalate/(R)-2-methylmalate dehydratase large subunit: Selin_0391; 3-isopropylmalate/(R)-2-methylmalate dehydratase small subunit: Selin_0392.
Step 4: D-erythro-3-Methylmalate => 2-Oxobutanoate. 2-Oxobutanoate + CO2 + NADH + H+ <=> D-erythro-3-Methylmalate + NAD+ (R00994, EC 1.1.1.85). Catalysed by 3-isopropylmalate dehydrogenase: Selin_2104.

## Further reactions
  3-Methyl-2-oxobutanoic acid <=> L-Valine. L-Valine + Pyruvate <=> 3-Methyl-2-oxobutanoic acid + L-Alanine (R01215, EC 2.6.1.66). Catalysed by alanine-synthesizing transaminase: Selin_2265.
  L-Leucine <=> 4-Methyl-2-oxopentanoate. L-Leucine + 2-Oxoglutarate <=> 4-Methyl-2-oxopentanoate + L-Glutamate (R01090, EC 2.6.1.42). Catalysed by branched-chain amino acid aminotransferase: Selin_1615.

Name of this pathway: Valine, leucine and isoleucine biosynthesis - Desulfurispirillum indicum
KEGG pathway din00290
Class: Metabolism > Amino acid metabolism

## Modules complete in this genome
  Valine/isoleucine biosynthesis, pyruvate => valine / 2-oxobutanoate => isoleucine (M00019)
  Isoleucine biosynthesis, threonine => 2-oxobutanoate => isoleucine (M00570)
  Leucine biosynthesis, 2-oxoisovalerate => 2-oxoisocaproate (M00432)
